UMP biosynthesis via de novo pathway in Mycobacterium parmense

Class: Pyrimidine metabolism. Proteins placed by automatic annotation (unreviewed entries).

Sub-pathway: (S)-dihydroorotate from bicarbonate
Step 1 of 3: carbamoyl-phosphate synthase (glutamine-hydrolyzing) (EC 6.3.5.5); glutaminase (EC 3.5.1.2). Genes: carA (MPRM_19610, A0A7I7YSI9)
  hydrogencarbonate + L-glutamine + 2 ATP + H2O = carbamoyl phosphate + L-glutamate + 2 ADP + phosphate + 2 H(+) [RHEA:18633]
  L-glutamine + H2O = L-glutamate + NH4(+) [RHEA:15889]
Step 1 of 3: carbamoyl-phosphate synthase (glutamine-hydrolyzing) (EC 6.3.5.5); carbamoyl-phosphate synthase (ammonia) (EC 6.3.4.16). Genes: carB (MPRM_19600, A0A7I7YSJ6)
  hydrogencarbonate + L-glutamine + 2 ATP + H2O = carbamoyl phosphate + L-glutamate + 2 ADP + phosphate + 2 H(+) [RHEA:18633]
  hydrogencarbonate + NH4(+) + 2 ATP = carbamoyl phosphate + 2 ADP + phosphate + 2 H(+) [RHEA:18029]
Step 2 of 3: aspartate carbamoyltransferase (EC 2.1.3.2). Genes: pyrB (MPRM_19640, A0A7I7YUM2)
  carbamoyl phosphate + L-aspartate = N-carbamoyl-L-aspartate + phosphate + H(+) [RHEA:20013]

Sub-pathway: orotate from (S)-dihydroorotate (quinone route)
Step 1 of 1: dihydroorotate dehydrogenase (quinone) (EC 1.3.5.2). Genes: pyrD (MPRM_11910, A0A7I7YQ74)
  (S)-dihydroorotate + a quinone = orotate + a quinol [RHEA:30187]

Sub-pathway: UMP from orotate
Step 1 of 2: orotate phosphoribosyltransferase (EC 2.4.2.10). Genes: pyrE (MPRM_34080, A0A7I7YXT7)
  orotidine 5'-phosphate + diphosphate = orotate + 5-phospho-alpha-D-ribose 1-diphosphate [RHEA:10380]
Step 2 of 2: orotidine-5'-phosphate decarboxylase (EC 4.1.1.23). Genes: pyrF (MPRM_19590, A0A7I7YS58)
  orotidine 5'-phosphate + H(+) = UMP + CO2 [RHEA:11596]
